Lipoate biosynthesis in Ketobacter alkanivorans GI5

Genome GCF_002863865.1 (Gammaproteobacteria); 2 of 3 orthologous groups present.

- LipA, Lipoate synthase (COG0320; EC 2.8.1.8): Kalk_RS16225 (WP_101895251.1, 345 aa)
  [[Fe-S] cluster scaffold protein carrying a second [4Fe-4S](2+) cluster] + N(6)-octanoyl-L-lysyl-[protein] + 2 oxidized [2Fe-2S]-[ferredoxin] + 2 S-adenosyl-L-methionine + 4 H(+) = [[Fe-S] cluster scaffold protein] + N(6)-[(R)-dihydrolipoyl]-L-lysyl-[protein] + 4 Fe(3+) + 2 hydrogen sulfide + 2 5'-deoxyadenosine + 2 L-methionine + 2 reduced [2Fe-2S]-[ferredoxin]
- LipB, Lipoate-protein ligase B (COG0321; EC 2.3.1.181): Kalk_RS16230 (WP_101895252.1, 224 aa)
  octanoyl-[ACP] + L-lysyl-[protein] = N(6)-octanoyl-L-lysyl-[protein] + holo-[ACP] + H(+)
Not found in this genome: LplA (COG0095)
